NAD(+) biosynthesis in Ferroglobus placidus DSM 10642

Class: Cofactor biosynthesis. Proteins placed by automatic annotation (unreviewed entries).

Sub-pathway: NAD(+) from deamido-NAD(+) (ammonia route)
Step 1 of 1: NAD(+) synthase (EC 6.3.1.5). Genes: nadE (Ferp_0725, D3RWN2)
  deamido-NAD(+) + NH4(+) + ATP = AMP + diphosphate + NAD(+) + H(+) [RHEA:21188]

Sub-pathway: NAD(+) from nicotinamide D-ribonucleotide
Step 1 of 1: nicotinamide-nucleotide adenylyltransferase (EC 2.7.7.1). Genes: Ferp_2016 (D3S090)
  beta-nicotinamide D-ribonucleotide + ATP + H(+) = diphosphate + NAD(+) [RHEA:21360]

Sub-pathway: iminoaspartate from L-aspartate (dehydrogenase route)
Step 1 of 1: aspartate dehydrogenase (EC 1.4.1.21). Genes: nadX (Ferp_0170, D3S1Q0)
  L-aspartate + NAD(+) + H2O = oxaloacetate + NH4(+) + NADH + H(+) [RHEA:11788]
  L-aspartate + NADP(+) + H2O = oxaloacetate + NH4(+) + NADPH + H(+) [RHEA:11784]

Sub-pathway: nicotinate D-ribonucleotide from nicotinate
Step 1 of 1: nicotinate phosphoribosyltransferase (EC 6.3.4.21). Genes: Ferp_1521 (D3RYV9)
  5-phospho-alpha-D-ribose 1-diphosphate + nicotinate + ATP + H2O = nicotinate beta-D-ribonucleotide + ADP + phosphate + diphosphate [RHEA:36163]

Sub-pathway: quinolinate from iminoaspartate
Step 1 of 1: quinolinate synthase (EC 2.5.1.72). Genes: nadA (Ferp_0169, D3S1P9)
  iminosuccinate + dihydroxyacetone phosphate = quinolinate + phosphate + 2 H2O + H(+) [RHEA:25888]

Sub-pathway: nicotinate D-ribonucleotide from quinolinate
Step 1 of 1: nicotinate-nucleotide diphosphorylase (carboxylating) (EC 2.4.2.19). Genes: Ferp_0168 (D3S1P8)
  nicotinate beta-D-ribonucleotide + CO2 + diphosphate = quinolinate + 5-phospho-alpha-D-ribose 1-diphosphate + 2 H(+) [RHEA:12733]
